Citric Acid Cycle in Pseudoalteromonas citrea DSM 8771 NCIMB 1889
Subsystem of EMBL GEMs Pseudoalteromonas citrea DSM 8771 NCIMB 1889, a genome-scale metabolic model of Pseudoalteromonas citrea DSM 8771 NCIMB 1889. It holds 10 reactions and 16 genes.
The model file names no subsystems; reactions are grouped by the subsystem or pathway that their identifiers have in BiGG, VMH, KEGG or MetaCyc, so a group may be only a fragment of its pathway.

- Fumarate + H2O <=> L-Malate in the cytosol. Fumarase (EC 4.2.1.2), encoded by WP_010364992.1 or WP_010367877.1.
- L-Malate + NAD+ <=> H+ + NADH + Oxaloacetate in the cytosol. Malate dehydrogenase (EC 1.1.1.37), encoded by WP_010362373.1.
- Acetyl-CoA + H2O + Oxaloacetate => Citrate + CoA + H+ in the cytosol. Citrate synthase (EC 2.3.3.3), encoded by WP_010363918.1.
- Citrate <=> Isocitrate in the cytosol. Aconitase (EC 4.2.1.3), encoded by WP_010363716.1 or WP_010367577.1.
- Cis-Aconitate + H2O <=> Isocitrate in the cytosol. Aconitase (half-reaction B, Isocitrate hydro-lyase) (EC 4.2.1.3), encoded by WP_010363716.1.
- Isocitrate + NADP+ <=> 2-Oxoglutarate + CO2 + NADPH in the cytosol. Isocitrate dehydrogenase (NADP) (EC 1.1.1.42), encoded by WP_010363136.1.
- 2-Oxoglutarate + CoA + NAD+ => CO2 + NADH + Succinyl-CoA in the cytosol. 2-Oxogluterate dehydrogenase (EC 2.3.1.61), encoded by WP_010363909.1 and WP_010363910.1 and WP_010367779.1.
- ATP + CoA + Succinate <=> ADP + Phosphate + Succinyl-CoA in the cytosol. Succinyl-CoA synthetase (ADP-forming) (EC 6.2.1.5), encoded by WP_010363905.1 and WP_010363906.1.
- Citrate <=> Cis-Aconitate + H2O in the cytosol. Aconitase (half-reaction A, Citrate hydro-lyase) (EC 4.2.1.3), encoded by WP_010363716.1.
- FADH2 + Fumarate => FAD + Succinate in the cytosol. Succinate dehydrogenase (EC 1.3.5.1), encoded by WP_010363912.1 and WP_010363914.1 and WP_010363915.1 and WP_010363917.1.

Genes: WP_010363716.1, WP_010367577.1, WP_010363909.1, WP_010363910.1, WP_010367779.1, WP_010363918.1, WP_010364992.1, WP_010367877.1, WP_010363136.1, WP_010362373.1, WP_010363912.1, WP_010363914.1, WP_010363915.1, WP_010363917.1, WP_010363905.1, WP_010363906.1